# Phytohormone action > abscisic acid > biosynthesis > zeaxanthin epoxidase (ABA1)

Organism: Hordeum vulgare
Source: MapMan bin assignment (PLAZA 5.0)

Genes assigned to this bin (1):
- Horvu_MOREX_2H01G471600

Identifier: 11.1.1.1
Parent bin: Phytohormone action > abscisic acid > biosynthesis
